Asparagine biosynthesis in Ezakiella massiliensis Marseille-P2951T

Genome GCF_900120165.1 (Tissierellia); 1 of 2 orthologous groups present.

- AsnB, Asparagine synthetase B (glutamine-hydrolyzing) (COG0367; EC 6.3.5.4): BQ4440_RS00345 (WP_075573464.1, 607 aa)
Not found in this genome: AsnA (COG2502)
